Pathway: ABC transporters - Streptomyces qinzhouensis
KEGG pathway sqz02010
Organism: Streptomyces qinzhouensis (Prokaryotes > Bacteria > Actinomycetota > Streptomyces)
The steps and any description are KEGG's general ones. This genome's genes are matched to them by orthology.
Class: Environmental Information Processing > Membrane transport

Interactions and regulation (reference wiring, genes placed by orthology)
- Orthophosphate is linked to the complex of FQU76_15060 [pstB] + pstA + pstC + pstS (relation type not given).
- Teichoic acid is linked to the complex of FQU76_11230 [tagH] + FQU76_11225 [tagG]/FQU76_29285 [tagG] (relation type not given).
- Alkanesulfonate is linked to the complex of FQU76_27230 [ssuB]/FQU76_30500 [ssuB] + FQU76_27225 [ssuC]/FQU76_30495 [ssuC] + FQU76_27235 [ssuA]/FQU76_30505 [ssuA] (relation type not given).
- Oleandomycin is linked to the complex of FQU76_07970 [oleC4] + FQU76_07975 [oleC5] (relation type not given).
- Spermidine/Putrescine is linked to the complex of FQU76_02070 [potA]/FQU76_25235 [potA] + FQU76_02055 [potB]/FQU76_25240 [potB] + FQU76_02060 [potC]/FQU76_25245 [potC] + FQU76_02065 [potD]/FQU76_25230 [potD] (relation type not given).
- Thiamine is linked to the complex of FQU76_25160 [thiQ] + FQU76_25155 [thiP] + FQU76_25150 [thiB] (relation type not given).
- Fe3+ is linked to the complex of FQU76_27505 [afuC] + FQU76_27510 [afuB] + FQU76_27515 [afuA] (relation type not given).
- Molybdate is linked to the complex of modB + modA (relation type not given).
- L-Glutamate is linked to the complex of FQU76_25785 [gluA]/FQU76_28035 [gluA] + FQU76_25770 [gluD]/FQU76_28050 [gluD] + FQU76_25775 [gluC]/FQU76_28045 [gluC] + FQU76_25780 [gluB]/FQU76_28040 [gluB] (relation type not given).
- Maltose/Maltodextrin is linked to ugpC (relation type not given).
- Betaine/Choline/L-Proline is linked to the complex of FQU76_04880 [proV] + FQU76_04875 [proW] (relation type not given).
- Betaine/Choline/L-Proline is linked to the complex of FQU76_19460 [opuA]/FQU76_32715 [opuA] + FQU76_19465 [opuBD] group (FQU76_19465 [opuBD], FQU76_19470 [opuBD], FQU76_32695 [opuBD], FQU76_32700 [opuBD]) + FQU76_19475 [opuC]/FQU76_32705 [opuC] (relation type not given).
- Galactose oligosaccharide/Cyclomaltodextrin/Maltodextrin is linked to the complex of ugpC + FQU76_07740 [ganQ] + FQU76_07735 [ganP] + FQU76_07730 [cycB] (relation type not given).
- L-Valine/L-Leucine/L-Isoleucine is linked to the complex of FQU76_06595 [livF] + FQU76_06590 [livG] + FQU76_06585 [livM] + FQU76_06580 [livH] + FQU76_06575 [livK]/FQU76_13645 [livK] (relation type not given).
- Melibiose/Raffinose/Isomaltotriose is linked to ugpC (relation type not given).
- Mannitol/D-Sorbitol is linked to ugpC (relation type not given).
- D-Methionine is linked to the complex of FQU76_04585 [metN] + FQU76_04580 [metI] + FQU76_04575 [metQ] (relation type not given).
- Sucrose/Maltose/alpha,alpha-Trehalose is linked to the complex of FQU76_11205 [aglE] + ugpC + FQU76_11215 [aglG] + FQU76_11210 [aglF] (relation type not given).
- Oligopeptide is linked to the complex of FQU76_22720 [oppF] + FQU76_22715 [oppD] + FQU76_22710 [oppC] + FQU76_22705 [oppB] + FQU76_22700 [oppA] (relation type not given).
- N-Acetyl-D-glucosamine is linked to the complex of FQU76_26930 [ngcG] + FQU76_26925 [ngcF] + ngcE (relation type not given).
- Cellobiose is linked to ugpC (relation type not given).
- alpha-1,5-L-Arabinobiose/alpha-1,5-L-Arabinotriose/alpha-1,5-L-Arabinotetraose is linked to ugpC (relation type not given).
- Chitobiose is linked to the complex of FQU76_06050 [dasC]/FQU76_11065 [dasC]/FQU76_23250 [dasC] + FQU76_06045 [dasB]/FQU76_11070 [dasB]/FQU76_23245 [dasB] + FQU76_06040 [dasA] group (FQU76_06040 [dasA], FQU76_11075 [dasA], FQU76_23240 [dasA], FQU76_31340 [dasA]) + ugpC (relation type not given).
- Coelichelin/Fe-enterobactin is linked to the complex of FQU76_00760 [fagD]/FQU76_27865 [fagD] + FQU76_00765 [fepD]/FQU76_27870 [fepD] + FQU76_05620 [fepC]/FQU76_27880 [fepC] + FQU76_00770 [fepG]/FQU76_27875 [fepG] (relation type not given).
- Fe(III)hydroxamate is linked to the complex of FQU76_17290 [fhuD] + FQU76_17285 [fhuB] (relation type not given).
- D-Glucose/D-Mannose is linked to ugpC (relation type not given).
- Adenosine/Inosine/Uridine is linked to the complex of FQU76_21485 [bmpA] + FQU76_21500 [nupC] + FQU76_21490 [nupA] + FQU76_21495 [nupB] (relation type not given).
- Zinc cation is linked to the complex of FQU76_09025 [znuC] + FQU76_09030 [znuB] + FQU76_09020 [znuA] (relation type not given).
- D-Xylose is linked to the complex of FQU76_26945 [xylG] + FQU76_26950 [xylH] + FQU76_26940 [xylF] (relation type not given).
- AI-2/D-Ribose/D-Xylose is linked to the complex of FQU76_28710 [rbsA] + FQU76_28715 [rbsC] + FQU76_28720 [rbsB] (relation type not given).
- Cobalt ion is linked to the complex of cbiQ + FQU76_12505 [cbiM] + FQU76_12495 [cbiO] (relation type not given).
- Nickel is linked to the complex of cbiQ + FQU76_12505 [cbiM] + FQU76_12495 [cbiO] (relation type not given).
- Biotin is linked to FQU76_09575 [bioY] (relation type not given).
- Biotin is linked to the complex of FQU76_00985 [ecfT]/FQU76_08395 [ecfT] + FQU76_09575 [bioY] (relation type not given).

Genes
- FQU76_27235: aliphatic sulfonate ABC transporter substrate-binding protein [K15553]
- FQU76_30505: aliphatic sulfonate ABC transporter substrate-binding protein [K15553]
- FQU76_27225: ABC transporter permease [K15554]
- FQU76_30495: ABC transporter permease [K15554]
- FQU76_27230: ABC transporter ATP-binding protein [K15555; EC 7.6.2.14]
- FQU76_30500: ABC transporter ATP-binding protein [K15555; EC 7.6.2.14]
- modA (FQU76_08850): molybdate ABC transporter substrate-binding protein [K02020]
- modB (FQU76_08845): molybdate ABC transporter permease subunit [K02017, K02018; EC 7.3.2.5]
- FQU76_27515: iron ABC transporter substrate-binding protein [K02012]
- FQU76_27510: iron ABC transporter permease [K02011]
- FQU76_27505: ABC transporter ATP-binding protein [K02010; EC 7.2.2.7]
- FQU76_25150: thiamine ABC transporter substrate-binding protein [K02064]
- FQU76_25155: iron ABC transporter permease [K02063]
- FQU76_25160: ABC transporter ATP-binding protein [K02062; EC 7.6.2.15]
- FQU76_02065: spermidine/putrescine ABC transporter substrate-binding protein [K11069]
- FQU76_25230: spermidine/putrescine ABC transporter substrate-binding protein [K11069]
- FQU76_02060: ABC transporter permease [K11070]
- FQU76_25245: ABC transporter permease [K11070]
- FQU76_02055: ABC transporter permease [K11071]
- FQU76_25240: ABC transporter permease [K11071]
- FQU76_02070: ABC transporter ATP-binding protein [K11072; EC 7.6.2.11]
- FQU76_25235: ABC transporter ATP-binding protein [K11072; EC 7.6.2.11]
- FQU76_04875: ABC transporter permease subunit [K02001]
- FQU76_04880: betaine/proline/choline family ABC transporter ATP-binding protein [K02000; EC 7.6.2.9]
- FQU76_19475: ABC transporter substrate-binding protein [K05845]
- FQU76_32705: ABC transporter substrate-binding protein [K05845]
- FQU76_19465: ABC transporter permease [K05846]
- FQU76_19470: ABC transporter permease [K05846]
- FQU76_32695: ABC transporter permease [K05846]
- FQU76_32700: ABC transporter permease subunit [K05846]
- FQU76_19460: ATP-binding cassette domain-containing protein [K05847; EC 7.6.2.9]
- FQU76_32715: ATP-binding cassette domain-containing protein [K05847; EC 7.6.2.9]
- ugpC (FQU76_14420): sn-glycerol-3-phosphate ABC transporter ATP-binding protein UgpC [K10112; EC 7.5.2.-]
- FQU76_07730: extracellular solute-binding protein [K15770]
- FQU76_07735: sugar ABC transporter permease [K15771]
- FQU76_07740: ABC transporter permease subunit [K15772]
- FQU76_11205: carbohydrate ABC transporter substrate-binding protein [K10232]
- FQU76_11210: sugar ABC transporter permease [K10233]
- FQU76_11215: carbohydrate ABC transporter permease [K10234]
- ngcE (FQU76_26920): carbohydrate ABC transporter, N-acetylglucosamine/diacetylchitobiose-binding protein [K10200]
- FQU76_26925: sugar ABC transporter permease [K10201]
- FQU76_26930: carbohydrate ABC transporter permease [K10202]
- FQU76_06040: extracellular solute-binding protein [K17329]
- FQU76_11075: extracellular solute-binding protein [K17329]
- FQU76_23240: extracellular solute-binding protein [K17329]
- FQU76_31340: extracellular solute-binding protein [K17329]
- FQU76_06045: sugar ABC transporter permease [K17330]
- FQU76_11070: sugar ABC transporter permease [K17330]
- FQU76_23245: sugar ABC transporter permease [K17330]
- FQU76_06050: carbohydrate ABC transporter permease [K17331]
- FQU76_11065: carbohydrate ABC transporter permease [K17331]
- FQU76_23250: carbohydrate ABC transporter permease [K17331]
- FQU76_21485: BMP family ABC transporter substrate-binding protein [K07335]
- FQU76_21495: ABC transporter permease [K23535]
- FQU76_21500: ABC transporter permease [K23536]
- FQU76_21490: ABC transporter ATP-binding protein [K23537]
- FQU76_28720: substrate-binding domain-containing protein [K10439]
- FQU76_28715: ABC transporter permease [K10440]
- FQU76_28710: sugar ABC transporter ATP-binding protein [K10441; EC 7.5.2.7]
- FQU76_26940: sugar ABC transporter substrate-binding protein [K10543]
- FQU76_26950: sugar ABC transporter permease [K10544]
- FQU76_26945: sugar ABC transporter ATP-binding protein [K10545; EC 7.5.2.10]
- pstS (FQU76_15045): phosphate ABC transporter substrate-binding protein PstS [K02040]
- pstC (FQU76_15050): phosphate ABC transporter permease subunit PstC [K02037]
- pstA (FQU76_15055): phosphate ABC transporter permease PstA [K02038]
- FQU76_15060: phosphate ABC transporter ATP-binding protein [K02036; EC 7.3.2.1]
- FQU76_25780: glutamate ABC transporter substrate-binding protein [K10005]
- FQU76_28040: glutamate ABC transporter substrate-binding protein [K10005]
- FQU76_25775: amino acid ABC transporter permease [K10006]
- FQU76_28045: amino acid ABC transporter permease [K10006]
- FQU76_25770: amino acid ABC transporter permease [K10007]
- FQU76_28050: amino acid ABC transporter permease [K10007]
- FQU76_25785: amino acid ABC transporter ATP-binding protein [K10008; EC 7.4.2.1]
- FQU76_28035: amino acid ABC transporter ATP-binding protein [K10008; EC 7.4.2.1]
- FQU76_06575: branched-chain amino acid ABC transporter substrate-binding protein [K01999]
- FQU76_13645: ABC transporter substrate-binding protein [K01999]
- FQU76_06580: branched-chain amino acid ABC transporter permease [K01997]
- FQU76_06585: branched-chain amino acid ABC transporter permease [K01998]
- FQU76_06590: ABC transporter ATP-binding protein [K01995]
- FQU76_06595: ABC transporter ATP-binding protein [K01996]
- FQU76_04575: ABC transporter substrate-binding protein [K02073]
- FQU76_04580: ABC transporter permease [K02072]
- FQU76_04585: ATP-binding cassette domain-containing protein [K02071]
- FQU76_22700: ABC transporter substrate-binding protein [K15580]
- FQU76_22705: ABC transporter permease [K15581]
- FQU76_22710: ABC transporter permease [K15582]
- FQU76_22715: ABC transporter ATP-binding protein [K15583]
- FQU76_22720: dipeptide ABC transporter ATP-binding protein [K10823]
- FQU76_00760: iron-siderophore ABC transporter substrate-binding protein [K25286]
- FQU76_27865: iron-siderophore ABC transporter substrate-binding protein [K25286]
- FQU76_00765: iron chelate uptake ABC transporter family permease subunit [K23186]
- FQU76_27870: iron chelate uptake ABC transporter family permease subunit [K23186]
- FQU76_00770: iron chelate uptake ABC transporter family permease subunit [K23187]
- FQU76_27875: iron ABC transporter permease [K23187]
- FQU76_05620: ABC transporter ATP-binding protein [K23188; EC 7.2.2.17, 7.2.2.-]
- FQU76_27880: ABC transporter ATP-binding protein [K23188; EC 7.2.2.17, 7.2.2.-]
- FQU76_17290: iron-siderophore ABC transporter substrate-binding protein [K23227]
- FQU76_17285: iron ABC transporter permease [K23228]
- FQU76_09020: zinc ABC transporter substrate-binding protein [K09815]
- FQU76_09030: metal ABC transporter permease [K09816]
- FQU76_09025: metal ABC transporter ATP-binding protein [K09817; EC 7.2.2.20]
- FQU76_12505: cobalt ABC transporter permease [K02007]
- cbiQ (FQU76_12500): cobalt ECF transporter T component CbiQ [K02008]
- FQU76_12495: ABC transporter ATP-binding protein [K02006]
- FQU76_09575: biotin transporter BioY [K03523]
- FQU76_00985: energy-coupling factor transporter transmembrane protein EcfT [K16785]
- FQU76_08395: energy-coupling factor transporter transmembrane protein EcfT [K16785]
- FQU76_11225: ABC transporter permease [K09692]
- FQU76_29285: ABC transporter permease [K09692]
- FQU76_11230: ABC transporter ATP-binding protein [K09693; EC 7.5.2.4]
- FQU76_07975: ABC transporter permease [K18233]
- FQU76_07970: ATP-binding cassette domain-containing protein [K18232]
- FQU76_11160: ABC transporter permease [K09811]
- ftsE (FQU76_11165): cell division ATP-binding protein FtsE [K09812]
- FQU76_08910: ABC transporter ATP-binding protein [K18887]
- FQU76_08915: ABC transporter ATP-binding protein [K18888]
- FQU76_02470: ABC transporter ATP-binding protein [K16012]
- FQU76_02475: ABC transporter ATP-binding protein [K16013]
- cydD (FQU76_16175): thiol reductant ABC exporter subunit CydD [K16014]
- abc-f (FQU76_14600): TlrC/CarA/OleB/SrmB family ABC-F type ribosomal protection protein [K18230]
- FQU76_21755: ABC-F family ATP-binding cassette domain-containing protein [K18230]
